Organism: Thermoanaerobacter wiegelii Rt8.B1. Proteins placed by automatic annotation (unreviewed entries).

Sub-pathway: ppGpp from GTP
Step 1 of 2: GTP diphosphokinase (EC 2.7.6.5). Genes: Thewi_1171 (G2MT08)
  GTP + ATP = guanosine 3'-diphosphate 5'-triphosphate + AMP [RHEA:22088]

Pathway: ppGpp biosynthesis (purine metabolism) in Thermoanaerobacter wiegelii Rt8.B1.
